A KEGG organism pathway
Organism: Nocardioides faecalis (Prokaryotes > Bacteria > Actinomycetota > Nocardioides)
Genes are placed on KEGG's reference pathway by orthology. The organism may not use every step.

## Reactions
  Dolichyl phosphate D-mannose + [Protein]-L-serine => (Man)1 (Ser/Thr)1. Dolichyl phosphate D-mannose + [Protein]-L-serine <=> Dolichyl phosphate + G13027 (R07620, EC 2.4.1.109). Catalysed by dolichyl-phosphate-mannose-protein mannosyltransferase: KG111_02965.

This pathway is Mannose type O-glycan biosynthesis - Nocardioides faecalis.
KEGG pathway nfc00515
Class: Metabolism > Glycan biosynthesis and metabolism

Biosynthesis of mammalian O-mannosyl glycans is initiated by the transfer of mannose from mannose-P-Dol to serine or threonine residue, followed by extensions with N-acetylglucosamine (GlcNAc) and galactose (Gal) to generate core M1, M2 and M3 glycans. Core M1 and M2 glycans can then be further attached by fucose residues, sialic acid terminals and sulfatded glucuroinc acid terminals. Core M3 glycan is involved in the synthesis of alpha-dystroglycan, a heavily glycosylated protein found in muscle and brain tissues. Core M3 glycan contains a tandem repeat of ribitol 5-phosphate (Rbo5P) and -alpha3-GlcA-beta3-Xyl- repeating structures. Defects of genes encoding core glycans and modified core M3 glycans are associated with various congenital diseases, such as muscular dystrophies caused by reduced O-mannosylation of alpha-dystroglycan in skeletal muscles.
